Organism: Tarenaya hassleriana
Source: MapMan bin assignment (PLAZA 5.0)

Genes assigned to this bin (2):
- THA.LOC104811600
- THA.LOC104825010

MapMan bin: Solute transport > carrier-mediated transport > MPC pyruvate carrier complex > component MPC1
Identifier: 24.2.22.1
Parent bin: Solute transport > carrier-mediated transport > MPC pyruvate carrier complex
